Organism: Geomonas silvestris. Proteins placed by automatic annotation (unreviewed entries).

Other members. Genes: acpP (GMST_31350, A0A6V8MLB0)

Pathway: KDO(2)-lipid A biosynthesis (glycolipid biosynthesis) in Geomonas silvestris.
